RNA degradation - Mycobacterium branderi
KEGG pathway mbrd03018
Organism: Mycobacterium branderi (Prokaryotes > Bacteria > Actinomycetota > Mycobacterium)
Projected from a reference pathway through KEGG orthologs, so not all of it need apply to this organism.
Class: Genetic Information Processing > Folding, sorting and degradation

The correct processing, quality control and turnover of cellular RNA molecules are critical to many aspects in the expression of genetic information. In eukaryotes, two major pathways of mRNA decay exist and both pathways are initiated by poly(A) shortening of the mRNA. In the 5' to 3' pathway, this is followed by decapping which then permits the 5' to 3' exonucleolytic degradation of transcripts. In the 3' to 5' pathway, the exosome, a large multisubunit complex, plays a key role. The exosome exists in archaeal cells, too. In bacteria, endoribonuclease E, a key enzyme involved in RNA decay and processing, organizes a protein complex called degradosome. RNase E or R interacts with the phosphate-dependent exoribonuclease polynucleotide phosphorylase, DEAD-box helicases, and additional factors in the RNA-degrading complex.

[Genes]
  MBRA_33640: hypothetical protein [K08300; EC 3.1.26.12]
  eno_2 (MBRA_55410): enolase [K01689; EC 4.2.1.11]
  eno_1 (MBRA_26580): enolase [K01689; EC 4.2.1.11]
  pnp (MBRA_46060): polyribonucleotide nucleotidyltransferase [K00962; EC 2.7.7.8]
  deaD (MBRA_30350): ATP-dependent RNA helicase DeaD [K05592; EC 5.6.2.7]
  rho (MBRA_30820): transcription termination factor Rho [K03628]
  rnj (MBRA_45780): ribonuclease J [K12574; EC 3.1.-.-]
  dnaK (MBRA_11260): chaperone protein DnaK [K04043]
  groL1 (MBRA_05180): 60 kDa chaperonin 1 [K04077; EC 5.6.1.7]
  groL2 (MBRA_09920): 60 kDa chaperonin 2 [K04077; EC 5.6.1.7]
  ppk (MBRA_48340): polyphosphate kinase [K00937; EC 2.7.4.1]
  ppk2 (MBRA_29370): polyphosphate kinase [K22468; EC 2.7.4.34]
  pcnA (MBRA_16020): CCA tRNA nucleotidyltransferase [K00970; EC 2.7.7.19]
